Organism: Mus musculus (translated from human by orthology)

Regulation collected from pathway and interaction resources:
- Gfi1 represses transcription of [this gene product] [ExTRI, SIGNOR, TRRUST, DoRothEA confidence D; PMID 15947108, 17207994]
- E2f1 (Transcription factor E2F1) induces transcription of [this gene product] [HTRI, HTRIdb, DoRothEA confidence D; PMID 12629508]
- E2f4 (Transcription factor E2F4) induces transcription of [this gene product] [ARACNe-GTEx, DoRothEA-A, HTRI, HTRIdb, PAZAR, DoRothEA confidence A; PMID 11799066]
- Hif1a (Hypoxia-inducible factor 1-alpha) regulates transcription of [this gene product] [HTRIdb; PMID 19828020]
- Mbd4 induces transcription of [this gene product] [SIGNOR; PMID 23195996]
- Nfkb1 (Nuclear factor NF-kappa-B p105 subunit) induces transcription of [this gene product] [RegNetwork, TRED, TRRUST, DoRothEA confidence A; PMID 19928584]
- Rela (Transcription factor p65) induces transcription of [this gene product] [TRRUST, DoRothEA confidence D; PMID 19928584]
- Rxra (Retinoic acid receptor RXR-alpha) represses transcription of [this gene product] [ExTRI, NTNU.Curated; PMID 23307792]
- Thra (Thyroid hormone receptor alpha) induces transcription of [this gene product] [NTNU.Curated; PMID 23307792]
- Thrb (Thyroid hormone receptor beta) induces transcription of [this gene product] [NTNU.Curated; PMID 23307792]

Target: Cyp27b1
Identifier: O35084
Protein name: 25-hydroxyvitamin D-1 alpha hydroxylase, mitochondrial